Organism: Rodentibacter heylii G1, genome GCF_010587025.1 (Gammaproteobacteria); 12 of 16 orthologous groups of one pathway present.

- GltA, Citrate synthase (COG0372; EC 2.3.3.16): FEE42_RS12325 (WP_059365479.1, 424 aa)
  oxaloacetate + acetyl-CoA + H2O = citrate + CoA + H(+)
- AcnB, Aconitase B (COG1049; EC 4.2.1.3): FEE42_RS12330 (WP_164028759.1, 867 aa)
  citrate = D-threo-isocitrate
- Icd, Isocitrate dehydrogenase (COG0538; EC 1.1.1.42): FEE42_RS12335 (WP_059365477.1, 416 aa)
  D-threo-isocitrate + NADP(+) = 2-oxoglutarate + CO2 + NADPH
- LeuB, Isocitrate dehydrogenase (COG0473; EC 1.1.1.42): FEE42_RS10760 (WP_164028538.1, 358 aa)
  D-threo-isocitrate + NADP(+) = 2-oxoglutarate + CO2 + NADPH
- SucA, 2-oxoglutarate dehydrogenase complex, dehydrogenase (E1) component (COG0567; EC 1.2.4.2): FEE42_RS01400 (WP_164027531.1, 935 aa)
  N(6)-[(R)-lipoyl]-L-lysyl-[protein] + 2-oxoglutarate + H(+) = N(6)-[(R)-S(8)-succinyldihydrolipoyl]-L-lysyl-[protein] + CO2
- SucD, Succinyl-CoA synthetase, alpha subunit (COG0074; EC 6.2.1.5): FEE42_RS01415 (WP_164027534.1, 289 aa)
  succinate + ATP + CoA = succinyl-CoA + ADP + phosphate
- SucC, Succinyl-CoA synthetase, beta subunit (COG0045; EC 6.2.1.5): FEE42_RS01410 (WP_164027533.1, 388 aa)
  succinate + ATP + CoA = succinyl-CoA + ADP + phosphate
- SdhA, Succinate dehydrogenase, flavoprotein subunit (COG1053; EC 1.3.5.1): FEE42_RS11185 (WP_059367378.1, 599 aa)
  a quinone + succinate = fumarate + a quinol
- SdhB/FrdB, Succinate dehydrogenase, Fe-S protein subunit (COG0479; EC 1.3.5.1): FEE42_RS11180 (WP_077466751.1, 256 aa)
  a quinone + succinate = fumarate + a quinol
- FumC, Fumarase hydratase, class II (COG0114; EC 4.2.1.2): FEE42_RS12355 (WP_077582507.1, 464 aa)
  (S)-malate = fumarate + H2O
- Mdh, Malate dehydrogenase (COG0039; EC 1.1.1.37): FEE42_RS01390 (WP_164027529.1, 311 aa)
  (S)-malate + NAD(+) = oxaloacetate + NADH + H(+)
- AllD, Malate dehydrogenase (COG2055; EC 1.1.1.37): FEE42_RS11275 (WP_164028630.1, 332 aa)
  (S)-malate + NAD(+) = oxaloacetate + NADH + H(+)
Not found in this genome: AcnA (COG1048), IcdM (COG2838), TtdA (COG1951), FumA (COG1838)

Pathway or system: TCA cycle.
